Pyridoxal phosphate biosynthesis in Natronobacterium gregoryi SP2

Genome GCF_000230715.2 (Euryarchaeota); 2 of 8 orthologous groups present.

- SNZ1, Pyridoxal 5'-phosphate synthase subunit PdxS (COG0214; EC 4.3.3.6): NATGR_RS10410 (WP_005575665.1, 304 aa)
- SNZ2, Pyridoxal 5'-phosphate synthase subunit PdxT (glutamine amidotransferase) (COG0311; EC 4.3.3.6): NATGR_RS09865 (WP_005577575.1, 205 aa)
Not found in this genome: PdxB (COG1052), dxs (COG1154), pdxA (COG1995), pdxJ (COG0854), pdxK (COG2240), pdxH (COG0259)
